One subsystem of Pseudomonas_syringae_pv._aesculi_str._2250_SEED_model (yw595/SEED), a genome-scale metabolic model of Pseudomonas amygdali pv. aesculi str. 2250: 7 reactions and 7 genes.
The model file names no subsystems; reactions are grouped by the subsystem or pathway that their identifiers have in BiGG, VMH, KEGG or MetaCyc, so a group may be only a fragment of its pathway.

1. D-galactarate hydro-lyase, EC 4.2.1.42
   D-Mucic acid -> H2O + 5-Dehydro-4-deoxy-D-glucarate  (cytosol)
   Genes: peg.3347

2. 5-Dehydro-4-deoxy-D-glucarate hydro-lyase (decarboxylating), EC 4.2.1.41
   H+ + 5-Dehydro-4-deoxy-D-glucarate -> H2O + CO2 + 2,5-Dioxopentanoate  (cytosol)
   Genes: peg.3345

3. D-Glucuronolactone:NAD+ oxidoreductase, EC 1.2.1.3
   2 H2O + NAD + Glucurone <-> NADH + 3 H+ + D-Glucarate  (cytosol)
   Genes: peg.2773

4. D-glucarate hydro-lyase, EC 4.2.1.40
   D-Glucarate -> H2O + 2-Dehydro-3-deoxy-D-glucarate  (cytosol)
   Genes: (peg.147) or (peg.4693)

5. D-Glucarate hydro-lyase, EC 4.2.1.40
   D-Glucarate -> H2O + 5-Dehydro-4-deoxy-D-glucarate  (cytosol)
   Genes: (peg.147) or (peg.4693)

6. L-Arabinono-1,4-lactone lactonohydrolase, EC 3.1.1.15
   H2O + L-Arabinono-1,4-lactone <-> H+ + L-Arabinonate  (cytosol)
   Genes: peg.480

7. L-Arabinonate hydro-lyase, EC 4.2.1.25
   L-Arabinonate -> H2O + 2-Dehydro-3-deoxy-L-pentonate  (cytosol)
   Genes: peg.4197

Genes: peg.3347, peg.4197, peg.2773, peg.147, peg.4693, peg.3345, peg.480

Subsystem: Ascorbate and aldarate metabolism